3-hydroxy-3-methylglutaryl-CoA lyase deficiency pathway
Chlorocebus sabaeus, Rat Genome Database Pathway Ontology annotations

A rare autosomal condition resulting from alterations in several metabolic pathways and due to defects in the HMGCL gene.

Identifier: PW:0002323
Parent terms: is a inborn error of amino acid metabolism pathway
Evidence codes: ISO sequence orthology

Genes annotated directly: ISO from SMPDB (29):
- OXCT1 (3-oxoacid CoA-transferase 1)
- HMGCS2 (3-hydroxy-3-methylglutaryl-CoA synthase 2)
- MMUT (methylmalonyl-CoA mutase)
- HSD17B10 (hydroxysteroid 17-beta dehydrogenase 10)
- MCCC2 (methylcrotonyl-CoA carboxylase subunit 2)
- ACAT1 (acetyl-CoA acetyltransferase 1)
- HMGCL (3-hydroxy-3-methylglutaryl-CoA lyase)
- IVD (isovaleryl-CoA dehydrogenase)
- ACADM (acyl-CoA dehydrogenase medium chain)
- AUH (AU RNA binding methylglutaconyl-CoA hydratase)
- HIBCH (3-hydroxyisobutyryl-CoA hydrolase)
- ACADSB (acyl-CoA dehydrogenase short/branched chain)
- HIBADH (3-hydroxyisobutyrate dehydrogenase)
- ABAT (4-aminobutyrate aminotransferase)
- ACAD8 (acyl-CoA dehydrogenase family member 8)
- BCAT1 (branched chain amino acid transaminase 1)
- ALDH2 (aldehyde dehydrogenase 2 family member)
- MCCC1 (methylcrotonyl-CoA carboxylase subunit 1)
- DLD (dihydrolipoamide dehydrogenase)
- PCCB (propionyl-CoA carboxylase subunit beta)
- BCKDHA (branched chain keto acid dehydrogenase E1 subunit alpha)
- ACAA2 (acetyl-CoA acyltransferase 2)
- PCCA (propionyl-CoA carboxylase subunit alpha)
- ECHS1 (enoyl-CoA hydratase, short chain 1)
- BCKDHB (branched chain keto acid dehydrogenase E1 subunit beta)
- DBT (dihydrolipoamide branched chain transacylase E2)
- ACADS (acyl-CoA dehydrogenase short chain)
- MCEE (methylmalonyl-CoA epimerase)
- ALDH6A1 (aldehyde dehydrogenase 6 family member A1)
